Exchange and demand reactions in Lacinutrix mariniflava AKS432
Subsystem of EMBL GEMs Lacinutrix mariniflava AKS432, a genome-scale metabolic model of Lacinutrix mariniflava AKS432. It holds 139 reactions.

Boundary reactions, extracellular space, both ways: D-Glucose; H2O; 1,4-alpha-D-glucan; H+; 2-Phosphoglycolate; 3,4-Dihydroxybenzoate; L-Leucine; 3-Methylbutanoic acid; 4-Hydroxybenzaldehyde; 4-Hydroxybenzoate; L-Alanine; Chloride; 5-Dehydro-D-gluconate; 4-Aminobutanoate; Acetaldehyde; Acetate; Phosphate; Adenosine; Ammonium; L-Malate; L-Asparagine; L-Cysteine; D-Alanine; L-Glutamine; Glycine; L-Arginine; Allantoin; Cys-Gly; Maltose; Amylose (n=300 repeat units, alpha-1,4-glc); D Arabinose; Fe3+; L-Lysine; Ornithine; L-Aspartate; Arsenite; Arsenate; Potassium; Methanol; Butanol; Butyrate (n-C4:0); Benzoate; Calcium; Catechol; Choline sulfate; Citrate; Magnesium; Mn2+; Co2+; Zinc; Succinate; Formate; Oxalate; CO2; Cu2+; O2; L-Glutamate; Cytidine; Diacetyl; Deoxyadenosine; Decanoate (n-C10:0); Deoxycytidine; D-Serine; Deoxyuridine; Phosphoethanolamine KDO(2)-lipid (A); D-Galacturonate; Ethanolamine; Ethanol; H2; Fe2+; Fumarate; D-Glucose 1-phosphate; Sn-Glycero-3-phosphoethanolamine; Alpha-D-Galactose 1-phosphate; D-Galactose; Galactomannan(n=4 repeat units mannose, alpha-1,4 man); Galactomannan (n=600 repeat units mannose, alpha-1,4 man); Galactomannan(n=6 repeat units mannose, alpha-1,4 man); Galactitol; Reduced glutathione; D-Gluconate; D-Glucuronate; D-Glyceraldehyde; Glycine betaine; Glycolate; Glycogen (n=1500 repeat units) (glc alpha 1,4/6 glc); Glycerol; Oxidized glutathione; Hydrogen peroxide; Guanine; Carbonic acid; Hydrogen sulfide; Protoheme; 4-Hydroxyphenylacetate; Hexanoate (n-C6:0); Taurine; Indole 3 acetaldehyde; L-Isoleucine; Myo-Inositol; KDO(2)-lipid IV(A); Lactose; L-alanine-L-glutamate; L-Lactate; Laminaribiose; Laminarin (n=30 repeat units, beta -1,3 glc); Melibiose; Undecaprenyl diphosphate; Nitrite; Nitrate; Uridine; Undecaprenyl diphosphate galactose-rhamnose-mannose-abequose-acetyl; Octanoate (n-C8:0); L Ornithine; Phthiocerol dimycocerosate A (Mtb); Propionate (n-C3:0); Diphosphate; L-Prolinylglycine; Pyruvate; Sulfate; Urate; L-Valine; Ribitol; Urea; D-Ribose; Salmochelin-S4-Fe-III; Salmochelin-S4; Sulfur; Thymidine; Thymine; Toluene; Trehalose; Thiosulfate; Undecaprenyl phosphate; D-Xylose.

Boundary reactions, cytosol, leaves the system: P-Cresol; 4-Hydroxy-benzyl alcohol; 5'-deoxyribose; Lipoate (protein bound); Siroheme.